Protoporphyrin-IX biosynthesis in Desulfofundulus salinus

Class: Porphyrin-containing compound metabolism. Proteins placed by automatic annotation (unreviewed entries).

Sub-pathway: 5-aminolevulinate from L-glutamyl-tRNA(Glu)
Step 1 of 2: glutamyl-tRNA reductase (EC 1.2.1.70). Genes: hemA (D7024_09035, A0A494X2M2)
  (S)-4-amino-5-oxopentanoate + tRNA(Glu) + NADP(+) = L-glutamyl-tRNA(Glu) + NADPH + H(+) [RHEA:12344]
Step 2 of 2: glutamate-1-semialdehyde 2,1-aminomutase (EC 5.4.3.8). Genes: hemL (D7024_09075, A0A494WVN1)
  (S)-4-amino-5-oxopentanoate = 5-aminolevulinate [RHEA:14265]

Sub-pathway: coproporphyrinogen-III from 5-aminolevulinate
Step 1 of 4: porphobilinogen synthase (EC 4.2.1.24). Genes: hemB (D7024_09055, A0A494X1L8), D7024_10865 (A0A494X3J3)
  2 5-aminolevulinate = porphobilinogen + 2 H2O + H(+) [RHEA:24064]
